Protein sumoylation in Gambusia affinis

Class: Protein modification. Proteins placed by automatic annotation (unreviewed entries).

Other members. Genes: CCH79_00019349 (A0A315UZA4), CCH79_00004882 (A0A315V689), CCH79_00007284 (A0A315VC35), CCH79_00015301 (A0A315W6D1), CCH79_00007452 (A0A315WC46), CCH79_00013051 (A0A315WDL2)
